L-isoleucine biosynthesis in Sphingomonas gei

Class: Amino-acid biosynthesis. Proteins placed by automatic annotation (unreviewed entries).

Sub-pathway: L-isoleucine from 2-oxobutanoate
Step 1 of 4: acetolactate synthase (EC 2.2.1.6). Genes: E5A73_15230 (A0A4S1X7N3), ilvN (E5A73_15225, A0A4S1X806)
  2 pyruvate + H(+) = (2S)-2-acetolactate + CO2 [RHEA:25249]
Step 2 of 4: ketol-acid reductoisomerase (NADP(+)) (EC 1.1.1.86); ketol-acid reductoisomerase [NAD(P)(+)] (EC 1.1.1.383). Genes: ilvC (E5A73_15220, A0A4S1X9S4)
  (2R)-2,3-dihydroxy-3-methylbutanoate + NADP(+) = (2S)-2-acetolactate + NADPH + H(+) [RHEA:22068]
  (2R,3R)-2,3-dihydroxy-3-methylpentanoate + NADP(+) = (S)-2-ethyl-2-hydroxy-3-oxobutanoate + NADPH + H(+) [RHEA:13493]
Step 3 of 4: dihydroxy-acid dehydratase (EC 4.2.1.9). Genes: ilvD (E5A73_01780, A0A4S1XIN9)
  (2R,3R)-2,3-dihydroxy-3-methylpentanoate = (S)-3-methyl-2-oxopentanoate + H2O [RHEA:27694]
  (2R)-2,3-dihydroxy-3-methylbutanoate = 3-methyl-2-oxobutanoate + H2O [RHEA:24809]
Step 4 of 4: branched-chain-amino-acid transaminase (EC 2.6.1.42). Genes: E5A73_07385 (A0A4S1XEG0)
  L-leucine + 2-oxoglutarate = 4-methyl-2-oxopentanoate + L-glutamate [RHEA:18321]
  L-valine + 2-oxoglutarate = 3-methyl-2-oxobutanoate + L-glutamate [RHEA:24813]
  L-isoleucine + 2-oxoglutarate = (S)-3-methyl-2-oxopentanoate + L-glutamate [RHEA:24801]
